Gardnerella sp. DNF01199S
=========================

Carbohydrate-active enzymes of this genome, by CAZy family (locus or protein name [GenBank protein]).
Taxonomy ID: 2749067
Lineage: cellular organisms; Bacteria; Bacillati; Actinomycetota; Actinomycetes; Bifidobacteriales; Bifidobacteriaceae; Gardnerella; unclassified Gardnerella
Glycoside Hydrolases (GH) in 19 proteins; GlycosylTransferases (GT) in 14 proteins; Carbohydrate Esterases (CE) in 2 proteins; Carbohydrate-Binding Modules (CBM) in 5 proteins

GH13
  HXT45_01340 [XQS80063.1]
  HXT45_01255 [XQS80048.1]
  HXT45_01150 [XQS80032.1]
  HXT45_02755 [XQS80295.1]
GH20
  HXT45_05970 [XQS80850.1]
GH25
  HXT45_01765 [XQS81009.1]
  HXT45_05100 [XQS80696.1]
GH31
  HXT45_01370 [XQS80069.1]
GH33
  HXT45_01075 [XQS80018.1]
  HXT45_02915 [XQS81033.1]
GH38
  HXT45_03300 [XQS80380.1]
GH77
  HXT45_06470 (MalQ) [XQS81084.1]
  HXT45_01310 (MalQ) [XQS80057.1]
GHnc
  HXT45_06050 [XQS80863.1]
  HXT45_05245 [XQS80725.1]
GT2
  HXT45_01810 [XQS80139.1]
  HXT45_03685 [XQS80448.1]
  HXT45_02005 [XQS80169.1]
  HXT45_01825 [XQS81010.1]
  HXT45_01830 [XQS81011.1]
  HXT45_01800 [XQS80137.1]
GT4
  HXT45_02585 [XQS80266.1]
GT28
  HXT45_02210 [XQS80203.1]
GT35
  HXT45_00895 [XQS79987.1]
GT51
  HXT45_01405 [XQS80074.1]
  HXT45_06145 [XQS80879.1]
GT119
  HXT45_02205 [XQS80202.1]
  HXT45_00845 [XQS79978.1]
GTnc
  HXT45_05475 [XQS80764.1]
CE2
  HXT45_05975 [XQS80851.1]
CE9
  HXT45_01065 (NagA) [XQS80016.1]
CBM34+GH13
  HXT45_03240 [XQS80371.1]
CBM48+GH13
  HXT45_01320 (PulA) [XQS80059.1]
  HXT45_05440 (GlgB) [XQS80759.1]
  HXT45_02700 (GlgX) [XQS80286.1]
CBM50
  HXT45_02150 [XQS80192.1]